Gut microbiome atlas model msp_1844: genome-scale metabolic model of unclassified Phascolarctobacterium (metagenomic species pangenome msp_1844)
An automatically built model of a metagenomic species pangenome from the Human Gut Microbiome Atlas. It has no gene rules.

The model has 1409 reactions, 1366 metabolites and 0 genes. Metabolites by compartment: cytosol 1228, boundary 137, extracellularC 1.
The model file names no subsystems; reactions are grouped by the subsystem or pathway that their identifiers have in BiGG, VMH, KEGG or MetaCyc, so a group may be only a fragment of its pathway.

Subsystems (reactions, genes):
- Reactions with no subsystem: 397, 0
- Transport: 148, 0
- Exchange and demand reactions: 128, 0
- Purine metabolism: 69, 0
- Pyrimidine metabolism: 49, 0
- Porphyrin and chlorophyll metabolism: 42, 0
- Fatty acid biosynthesis: 37, 0
- Cysteine and methionine metabolism: 30, 0
- Arginine and proline metabolism: 25, 0
- Glycine, serine and threonine metabolism: 23, 0
- Alanine, aspartate and glutamate metabolism: 17, 0
- Phenylalanine, tyrosine and tryptophan biosynthesis: 17, 0
- Terpenoid backbone biosynthesis: 16, 0
- Lipopolysaccharide biosynthesis: 16, 0
- Aminoacyl-tRNA biosynthesis: 16, 0
- Glycolysis / Gluconeogenesis: 15, 0
- Lysine biosynthesis: 14, 0
- Nicotinate and nicotinamide metabolism: 13, 0
- Pantothenate and CoA biosynthesis: 12, 0
- Valine, leucine and isoleucine biosynthesis: 12, 0
- Folate biosynthesis: 11, 0
- Glycerolipid metabolism: 11, 0
- One carbon pool by folate: 11, 0
- Fatty Acid Degradation: 10, 0
- Drug metabolism - other enzymes: 10, 0
- Amino sugar and nucleotide sugar metabolism: 9, 0
- Starch and sucrose metabolism: 9, 0
- Riboflavin metabolism: 9, 0
- Pyruvate metabolism: 9, 0
- Thiamine metabolism: 9, 0
- Pentose phosphate pathway: 9, 0
- Glycerophospholipid metabolism: 8, 0
- Peptidoglycan biosynthesis: 8, 0
- Glyoxylate and dicarboxylate metabolism: 7, 0
- Taurine and hypotaurine metabolism: 6, 0
- Galactose metabolism: 6, 0
- Tryptophan metabolism: 6, 0
- Fructose and mannose metabolism: 6, 0
- Histidine metabolism: 6, 0
- Vitamin B6 metabolism: 5, 0
- Glutathione metabolism: 5, 0
- Valine, leucine and isoleucine degradation: 5, 0
- Propanoate metabolism: 5, 0
- Selenocompound metabolism: 5, 0
- Methane metabolism: 4, 0
- Lysine degradation: 4, 0
- beta-Alanine metabolism: 4, 0
- Biotin metabolism: 4, 0
- Tyrosine metabolism: 4, 0
- Butanoate metabolism: 4, 0
- Cyanoamino acid metabolism: 4, 0
- Primary bile acid biosynthesis: 4, 0
- Ascorbate and aldarate metabolism: 4, 0
- Chloroalkane and chloroalkene degradation: 4, 0
- D-Glutamine and D-glutamate metabolism: 3, 0
- Streptomycin biosynthesis: 3, 0
- Citrate cycle (TCA cycle): 3, 0
- D-Alanine metabolism: 3, 0
- Synthesis and degradation of ketone bodies: 3, 0
- Sulfur metabolism: 3, 0
- Phenylalanine metabolism: 3, 0
- Nitrogen metabolism: 3, 0
- D-Arginine and D-ornithine metabolism: 3, 0
- alpha-Linolenic acid metabolism: 3, 0
- Pentose and glucuronate interconversions: 2, 0
- Carbon fixation in photosynthetic organisms: 2, 0
- Inositol phosphate metabolism: 2, 0
- L-idonate degradation: 2, 0
- Benzoate degradation: 2, 0
- adenosylcobalamin biosynthesis II (aerobic): 2, 0
- Ether lipid metabolism: 2, 0
- (aminomethyl)phosphonate degradation: 1, 0
- pyruvate fermentation to acetate and lactate I: 1, 0
- superoxide radicals degradation: 1, 0
- superpathway of chorismate metabolism: 1, 0
- S-methyl-5-thio-alpha-D-ribose 1-phosphate degradation II: 1, 0
- Ubiquinone and other terpenoid-quinone biosynthesis: 1, 0
- glycerol degradation V: 1, 0
- choline-O-sulfate degradation: 1, 0
- Fatty acid elongation: 1, 0
- superpathway of (Kdo)2-lipid A biosynthesis: 1, 0
- succinoglycan biosynthesis: 1, 0
- sedoheptulose bisphosphate bypass: 1, 0
- L-lysine biosynthesis I: 1, 0
- phenylmercury acetate degradation: 1, 0
- Aminobenzoate degradation: 1, 0
- superpathway of seleno-compound metabolism: 1, 0
- arachidonate metabolites biosynthesis: 1, 0
- Sphingolipid metabolism: 1, 0
- 4-hydroxyphenylacetate degradation: 1, 0
- Phenylpropanoid biosynthesis: 1, 0
- Chlorocyclohexane and chlorobenzene degradation: 1, 0
- poly(ribitol phosphate) wall teichoic acid biosynthesis I (B. subtilis): 1, 0
- Limonene and pinene degradation: 1, 0
- Biosynthesis of ansamycins: 1, 0
- oxalate degradation II: 1, 0
- superpathway of L-arginine and L-ornithine degradation: 1, 0
- long-chain fatty acid activation: 1, 0
- N-Glycan biosynthesis: 1, 0
- Glycosphingolipid biosynthesis - ganglio series: 1, 0
- UREA CYCLE: 1, 0
- vancomycin resistance I: 1, 0
- Biosynthesis of unsaturated fatty acids: 1, 0
- enterobacterial common antigen biosynthesis: 1, 0
- superpathway of cytosolic glycolysis (plants), pyruvate dehydrogenase and TCA cycle: 1, 0
- superpathway of fatty acid biosynthesis II (plant): 1, 0
- superpathway of branched chain amino acid biosynthesis: 1, 0
- spermine and spermidine degradation I: 1, 0
- superpathway of phospholipid biosynthesis I (bacteria): 1, 0
- Arachidonic acid metabolism: 1, 0
- Drug metabolism - cytochrome P450: 1, 0
- Phosphonate and phosphinate metabolism: 1, 0
- sulfide oxidation III (persulfide dioxygenase): 1, 0
- ATP biosynthesis: 1, 0
- L-leucine degradation I: 1, 0

Biomass reaction Biomass_Bacteria: 54.613 H2O + 59.98 ATP + 0.001787 NAD + 4.5e-05 NADH + 0.000335 NADPH + 0.000112 NADP + 0.000168 CoA + 0.01128 NH3 + 0.000223 FAD + 0.000223 Pyridoxal phosphate + 0.000223 S-Adenosyl-L-methionine + 0.000279 Acetyl-CoA + 0.2557 L-Glutamate + 0.000223 Heme + 0.003008 Mn2+ + 0.5953 Glycine + 0.003008 Zn2+ + 0.4991 L-Alanine + 0.2091 GTP + 0.3334 L-Lysine + 0.2342 L-Aspartate + 0.000223 GSH + 0.00376 Sulfate + 0.2874 L-Arginine + 0.1298 CTP + 0.2557 L-Glutamine + 0.2097 L-Serine + 0.000223 TPP + 0.003008 Cu2+ + 0.1493 L-Methionine + 0.1401 UTP + 0.004512 Ca2+ + 0.05523 L-Tryptophan + 0.18 L-Phenylalanine + 0.134 L-Tyrosine + 3.1e-05 Malonyl-CoA + 9.8e-05 Succinyl-CoA + 0.08899 L-Cysteine + 0.000223 Tetrahydrofolate + 0.004512 Cl- + 0.4378 L-Leucine + 0.02481 dATP + 0.03327 Putrescine + 0.0921 L-Histidine + 0.000223 5-10-Methylenetetrahydrofolate + 0.2148 L-Proline + 0.2342 L-Asparagine + 0.003008 Co2+ + 0.4119 L-Valine + 0.2465 L-Threonine + 0.000223 10-Formyltetrahydrofolate + 0.000223 Chorismate + 0.000223 Riboflavin + 0.02561 dGTP + 0.007519 Mg + 0.006744 Spermidine + 0.2823 L-Isoleucine + 0.000223 5-Methyltetrahydrofolate + 0.02561 dCTP + 0.02481 TTP + 0.000223 Siroheme + 5.5e-05 Bactoprenyl diphosphate + 0.006767 Fe2+ + 0.006767 fe3 + 0.001345 two linked disacharide tripeptide murein units (uncrosslinked, middle of chain) + 0.000605 two disacharide linked murein units, tripeptide crosslinked tetrapeptide (A2pm->D-ala) (middle of chain) + 0.005381 two linked disacharide tetrapeptide murein units (uncrosslinked, middle of chain) + 0.005448 two disacharide linked murein units, tetrapeptide corsslinked tetrapeptide (A2pm->D-ala) (middle of chain) + 0.000673 three disacharide linked murein units (tetrapeptide crosslinked tetrapeptide (A2pm->D-ala) & tetrapeptide corsslinked tetrapeptide (A2pm->D-ala)) (middle of chain) => 59.81 ADP + 58.8062 Phosphate + 0.7498 PPi + 59.81 H+ + Biomass